FAD biosynthesis in Flavobacterium lacus

Class: Cofactor biosynthesis. Proteins placed by automatic annotation (unreviewed entries).

Sub-pathway: FAD from FMN
Step 1 of 1: FAD synthase (EC 2.7.7.2); riboflavin kinase (EC 2.7.1.26). Genes: B0I10_102267 (A0A328WW75)
  FMN + ATP + H(+) = FAD + diphosphate [RHEA:17237]
  riboflavin + ATP = FMN + ADP + H(+) [RHEA:14357]
